AGORA2 Lachnospiraceae nov ERR2221181: Lysine metabolism
Organism: Lachnospiraceae nov ERR2221181
5 reactions and 4 genes.
Reactions are grouped by the subsystem they have in other AGORA2 strains.

1. N-acetyl-L,L-diaminopimelate deacetylase (DAPDA), EC 3.5.1.47
   H2O + N6-Acetyl-LL-2,6-diaminoheptanedioate <=> LL-2,6-Diaminoheptanedioate + Acetate  (cytoplasm)
   Genes: ERR2221181.contigs.RAST.CDS.572
   MetaNetX MNXR6536

2. L,L-diaminopimelate aminotransferase (26DAPLLAT), EC 2.6.1.83
   LL-2,6-Diaminoheptanedioate + 2-Oxoglutarate <=> L-glutamate + H2O + H+ + 2,3,4,5-Tetrahydrodipicolinate  (cytoplasm)
   Genes: ERR2221181.contigs.RAST.CDS.1411
   MetaNetX MNXR33992

3. diaminopimelate epimerase (DAPE), EC 5.1.1.7
   LL-2,6-Diaminoheptanedioate <=> meso-2,6-Diaminoheptanedioate  (cytoplasm)
   Genes: ERR2221181.contigs.RAST.CDS.1412
   MetaNetX MNXR1432

4. diaminopimelate decarboxylase (DAPDC), EC 4.1.1.20
   meso-2,6-Diaminoheptanedioate + H+ => CO2 + L-lysine  (cytoplasm)
   Genes: ERR2221181.contigs.RAST.CDS.101
   MetaNetX MNXR1430

5. L-2-Amino-6-oxopimelate conversion to 2,3,4,5-Tetrahydrodipicolinate (spontaneous) (L2A6ODs)
   L-2-Amino-6-oxopimelate => H2O + H+ + 2,3,4,5-Tetrahydrodipicolinate  (cytoplasm)
   MetaNetX MNXR15641